1795827.3 (emmamglass/ProbioticsAndWomensHealth): D-Glutamine and D-glutamate metabolism
Organism: Eikenella longinqua
3 reactions and 4 genes.
The model file names no subsystems; reactions are grouped by the subsystem or pathway that their identifiers have in BiGG, VMH, KEGG or MetaCyc, so a group may be only a fragment of its pathway.
Identifiers like eex:EZJ17_01555 are KEGG genes, often of other species, which seem to stand in for this genome's matching genes.

1. UDP-N-acetylmuramate:L-alanine ligase (ADP-forming), EC 6.3.2.8
   UDP-MurNAc + ATP + L-Alanine -> UDP-N-acetylmuramoyl-L-alanine + ADP + Phosphate + H+  (cytosol)
   Genes: eex:EZJ17_01555 or sti:Sthe_1991

2. UDP-N-acetylmuramoyl-L-alanine:D-glutamate ligase(ADP-forming), EC 6.3.2.9
   D-Glutamate + UDP-N-acetylmuramoyl-L-alanine + ATP -> UDP-N-acetylmuramoyl-L-alanyl-D-glutamate + ADP + Phosphate + H+  (cytosol)
   Genes: ecor:SAMEA4412678_0479

3. Glutamate Racemase, EC 5.1.1.3
   L-Glutamate <-> D-Glutamate  (cytosol)
   Genes: ecor:SAMEA4412678_1750

Genes: eex:EZJ17_01555, sti:Sthe_1991, ecor:SAMEA4412678_0479, ecor:SAMEA4412678_1750